Hyaluronan biosynthesis in Physeter macrocephalus

Class: Glycan biosynthesis. Proteins placed by automatic annotation (unreviewed entries).

Member: hyaluronan synthase (EC 2.4.1.212). Genes: HAS2 (A0A2Y9EQ70)
  [hyaluronan](n) + UDP-N-acetyl-alpha-D-glucosamine = N-acetyl-beta-D-glucosaminyl-(1->4)-[hyaluronan](n) + UDP + H(+) [RHEA:20465]
  N-acetyl-beta-D-glucosaminyl-(1->4)-[hyaluronan](n) + UDP-alpha-D-glucuronate = [hyaluronan](n+1) + UDP + H(+) [RHEA:12528]
